Organism: Drosophila yakuba. Proteins placed by automatic annotation (unreviewed entries).

Sub-pathway: 7,8-dihydroneopterin triphosphate from GTP
Step 1 of 1: GTP cyclohydrolase I (EC 3.5.4.16). Genes: Dyak\GE12177 (Dyak_GE12177, B4P9G3)
  GTP + H2O = 7,8-dihydroneopterin 3'-triphosphate + formate + H(+) [RHEA:17473]

Pathway: 7,8-dihydroneopterin triphosphate biosynthesis (cofactor biosynthesis) in Drosophila yakuba.
